Fatty acid biosynthesis in Atopostipes suicloacalis DSM 15692

Class: Lipid metabolism. Proteins placed by automatic annotation (unreviewed entries).

Member: 3-oxoacyl-[acyl-carrier-protein] reductase (EC 1.1.1.100). Genes: SAMN02745249_00649 (A0A1M4UEW8)
  a (3R)-hydroxyacyl-[ACP] + NADP(+) = a 3-oxoacyl-[ACP] + NADPH + H(+) [RHEA:17397]
Member: beta-ketoacyl-[acyl-carrier-protein] synthase I (EC 2.3.1.41); beta-ketoacyl-[acyl-carrier-protein] synthase II (EC 2.3.1.179). Genes: SAMN02745249_00650 (A0A1M4UEL9)
  a fatty acyl-[ACP] + malonyl-[ACP] + H(+) = a 3-oxoacyl-[ACP] + holo-[ACP] + CO2 [RHEA:22836]
  (9Z)-hexadecenoyl-[ACP] + malonyl-[ACP] + H(+) = 3-oxo-(11Z)-octadecenoyl-[ACP] + holo-[ACP] + CO2 [RHEA:55040]
Other members. Genes: acpP (SAMN02745249_00646, A0A1M4UEQ8), SAMN02745249_00651 (A0A1M4UF52), acpP (SAMN02745249_01917, A0A1M4ZAY0)
